GDP-alpha-D-mannose biosynthesis in Rheinheimera riviphila

Class: Nucleotide-sugar biosynthesis. Proteins placed by automatic annotation (unreviewed entries).

Sub-pathway: GDP-alpha-D-mannose from alpha-D-mannose 1-phosphate (GTP route)
Step 1 of 1: mannose-1-phosphate guanylyltransferase (EC 2.7.7.13). Genes: EOE67_09760 (A0A437QSG9)
  alpha-D-mannose 1-phosphate + GTP + H(+) = GDP-alpha-D-mannose + diphosphate [RHEA:15229]
